Organism: Kazachstania africana CBS 2517. Proteins placed by automatic annotation (unreviewed entries).

Sub-pathway: GMP from XMP (L-Gln route)
Step 1 of 1: GMP synthase (glutamine-hydrolyzing) (EC 6.3.5.2). Genes: KAFR0A04170 (KAFR_0A04170, H2ANA2)
  XMP + L-glutamine + ATP + H2O = GMP + L-glutamate + AMP + diphosphate + 2 H(+) [RHEA:11680]

Pathway: GMP biosynthesis (purine metabolism) in Kazachstania africana CBS 2517.
